Gut microbiome atlas model msp_0049: Sulfur metabolism
Organism: unclassified Lachnoclostridium (metagenomic species pangenome msp_0049)
6 reactions.
The model file names no subsystems; reactions are grouped by the subsystem or pathway that their identifiers have in BiGG, VMH, KEGG or MetaCyc, so a group may be only a fragment of its pathway.

- H2O + 3-phosphoadenylylsulfate → Phosphate + H+ + APS in the cytosol. 3'-Phospho-5'-adenylyl sulfate 3'(2')-phosphohydrolase (EC 3.1.3.7), no gene assigned.
- H2O + O2 + S → H+ + Sulfite in the cytosol. Sulfur:oxygen oxidoreductase (EC 1.13.11.18), no gene assigned.
- H2O + O2 + Sulfite → H2O2 + Sulfate + H+ in the cytosol. Sulfite:oxygen oxidoreductase (EC 1.8.3.1), no gene assigned.
- 3 NADPH + 4 H+ + Sulfite → 3 H2O + 3 NADP + H2S in the cytosol. hydrogen-sulfide:NADP+ oxidoreductase (EC 1.8.1.2, 1.8.2.2), no gene assigned.
- Sulfite + Thiocyanate → HCN + H2S2O3 in the cytosol. thiosulfate:cyanide sulfurtranserase (EC 2.8.1.1), no gene assigned.
- 3-phosphoadenylylsulfate + trdrd → Adenosine 3-5-bisphosphate + Sulfite + trdox in the cytosol. adenosine 3',5'-bisphosphate,sulfite:oxidized-thioredoxin oxidoreductase (EC 1.8.4.8), no gene assigned.